Phosphatidylserine biosynthesis in Antrostomus carolinensis

Class: Phospholipid metabolism. Proteins placed by automatic annotation (unreviewed entries).

Member: L-serine-phosphatidylethanolamine phosphatidyltransferase (EC 2.7.8.29). Genes: N321_06029 (A0A094MF54)
  a 1,2-diacyl-sn-glycero-3-phosphoethanolamine + L-serine = a 1,2-diacyl-sn-glycero-3-phospho-L-serine + ethanolamine [RHEA:27606]
  1-hexadecanoyl-2-(4Z,7Z,10Z,13Z,16Z,19Z-docosahexaenoyl)-sn-glycero-3-phosphoethanolamine + L-serine = 1-hexadecanoyl-2-(4Z,7Z,10Z,13Z,16Z,19Z-docosahexaenoyl)-sn-glycero-3-phosphoserine + ethanolamine [RHEA:41488]
  1-(1Z-octadecenyl)-2-(5Z,8Z,11Z,14Z- eicosatetraenoyl)-sn-glycero-3-phosphoethanolamine + L-serine = 1-(1Z-octadecenyl)-2-(5Z,8Z,11Z,14Z-eicosatetraenoyl)-sn-glycero-3-phospho-L-serine + ethanolamine [RHEA:41604]
  1-hexadecanoyl-2-(9Z-octadecenoyl)-sn-glycero-3-phosphoethanolamine + L-serine = 1-hexadecanoyl-2-(9Z-octadecenoyl)-sn-glycero-3-phospho-L-serine + ethanolamine [RHEA:41484]
  1-(1Z-octadecenyl)-2-(9Z-octadecenoyl)-sn-glycero-3-phosphoethanolamine + L-serine = 1-(1Z-octadecenyl)-2-(9Z-octadecenoyl)-sn-glycero-3-phospho-L-serine + ethanolamine [RHEA:41600]
  1-octadecanoyl-2-(5Z,8Z,11Z,14Z)-eicosatetraenoyl-sn-glycero-3-phosphoethanolamine + L-serine = 1-octadecanoyl-2-(5Z,8Z,11Z,14Z)-eicosatetraenoyl-sn-glycero-3-phosphoserine + ethanolamine [RHEA:41500]
  1-octadecanoyl-2-(4Z,7Z,10Z,13Z,16Z,19Z-docosahexaenoyl)-sn-glycero-3-phosphoethanolamine + L-serine = 1-octadecanoyl-2-(4Z,7Z,10Z,13Z,16Z,19Z-docosahexaenoyl)-sn-glycero-3-phosphoserine + ethanolamine [RHEA:41492]
  1-(1Z-octadecenyl)-2-(4Z,7Z,10Z,13Z,16Z,19Z-docosahexaenoyl)-sn-glycero-3-phosphoethanolamine + L-serine = 1-(1Z-octadecenyl)-2-(4Z,7Z,10Z,13Z,16Z,19Z-docosahexaenoyl)-sn-glycero-3-phospho-L-serine + ethanolamine [RHEA:41496]
  1-octadecanoyl-2-(9Z-octadecenoyl)-sn-glycero-3-phosphoethanolamine + L-serine = 1-octadecanoyl-2-(9Z-octadecenoyl)-sn-glycero-3-phospho-L-serine + ethanolamine [RHEA:40795]
Member: L-serine-phosphatidylethanolamine phosphatidyltransferase (EC 2.7.8.29). Genes: N321_01240 (A0A094K7S2)
  a 1,2-diacyl-sn-glycero-3-phosphoethanolamine + L-serine = a 1,2-diacyl-sn-glycero-3-phospho-L-serine + ethanolamine [RHEA:27606]
  a 1,2-diacyl-sn-glycero-3-phosphocholine + L-serine = a 1,2-diacyl-sn-glycero-3-phospho-L-serine + choline [RHEA:45088]
